Pathway: Carbon fixation in photosynthetic organisms - Pyxidicoccus parkwayensis
KEGG pathway ppak00710
Organism: Pyxidicoccus parkwayensis (Prokaryotes > Bacteria > Myxococcota > Pyxidicoccus)
The steps and any description are KEGG's general ones. This genome's genes are matched to them by orthology.
Only part of this genome's gene assignments is listed here.
Class: Metabolism > Energy metabolism

[Reactions]
3-Phospho-D-glyceroyl phosphate => D-Glyceraldehyde 3-phosphate. D-Glyceraldehyde 3-phosphate + Orthophosphate + NAD+ <=> 3-Phospho-D-glyceroyl phosphate + NADH + H+ (R01061, EC 1.2.1.12). Catalysed by glyceraldehyde 3-phosphate dehydrogenase (phosphorylating): gap (JY651_23035).
D-Erythrose 4-phosphate + D-Fructose 6-phosphate => Sedoheptulose 7-phosphate + D-Glyceraldehyde 3-phosphate. Sedoheptulose 7-phosphate + D-Glyceraldehyde 3-phosphate <=> D-Erythrose 4-phosphate + D-Fructose 6-phosphate (R08575, EC 2.2.1.2). Catalysed by transaldolase: fsa (JY651_01090).
D-Ribose 5-phosphate <=> D-Ribulose 5-phosphate (R01056, EC 5.3.1.6). Catalysed by ribose 5-phosphate isomerase A: rpiA (JY651_04245); ribose 5-phosphate isomerase B: rpiB (JY651_08275).
Oxaloacetate => (S)-Malate. (S)-Malate + NAD+ <=> Oxaloacetate + NADH + H+ (R00342, EC 1.1.1.37). Catalysed by malate dehydrogenase: mdh (JY651_16880).
